N(7)-methylguanine-tRNA biosynthesis in Daphnia longispina

Class: tRNA modification. Proteins placed by automatic annotation (unreviewed entries).

Member: tRNA (guanine(46)-N(7))-methyltransferase (EC 2.1.1.33). Genes: EOG090X0BSB (A0A4Y7MA55)
  guanosine(46) in tRNA + S-adenosyl-L-methionine = N(7)-methylguanosine(46) in tRNA + S-adenosyl-L-homocysteine [RHEA:42708]
